Organism: Lotus japonicus
Source: MapMan bin assignment (PLAZA 5.0)

Genes assigned to this bin (1):
- Lj3g0001588

MapMan bin: Protein translocation > chloroplast > inner envelope TIC translocation system > redox regulon complex > component Tic62
Identifier: 23.1.3.5.3
Parent bin: Protein translocation > chloroplast > inner envelope TIC translocation system > redox regulon complex
